One subsystem of 2758443.3 (emmamglass/ProbioticsAndWomensHealth), a genome-scale metabolic model of Mixta mediterraneensis: 3 reactions and 12 genes.
The model file names no subsystems; reactions are grouped by the subsystem or pathway that their identifiers have in BiGG, VMH, KEGG or MetaCyc, so a group may be only a fragment of its pathway.
The model names genes by KEGG entries, such as pey:EE896_05945. These are probably homologs, not this organism's own genes.

1. rxn07725, EC 4.2.1.-
   (6Z,9Z,12Z,15Z,18Z,21Z)-3-Hydroxytetracosahexa-6,9,12,15,18,21- enoyl-CoA <-> (2E,6Z,9Z,12Z,15Z,18Z,21Z)-Tetracosahepta-2,6,9,12,15,18,21-enoyl- CoA + H2O  (cytosol)
   Genes: pey:EE896_05945 or pva:Pvag_3442

2. rxn07741, EC 4.2.1.-
   (6Z,9Z,12Z,15Z,18Z)-3-Hydroxytetracosapenta-6,9,12,15,18-enoyl-CoA <-> (2E,6Z,9Z,12Z,15Z,18Z)-Tetracosahexa-2,6,9,12,15,18-enoyl-CoA + H2O  (cytosol)
   Genes: pey:EE896_05945 or pva:Pvag_3442

3. rxn07573, EC 1.1.1.-
   3-Oxostearoyl-CoA + NADPH + H+ <-> 3-Hydroxystearoyl-CoA + NADP  (cytosol)
   Genes: pey:EE896_12340 or pchi:PC41400_21895 or mthi:C7M52_02640 or sof:NCTC11214_00598 or pstw:DSJ_10665 or pjd:Pjdr2_1386 or kor:AWR26_04125 or exf:BFV63_04320 or lys:LBYS11_11655 or plw:D5F53_31075

Genes: pey:EE896_05945, pva:Pvag_3442, pey:EE896_12340, pchi:PC41400_21895, mthi:C7M52_02640, sof:NCTC11214_00598, pstw:DSJ_10665, pjd:Pjdr2_1386, kor:AWR26_04125, exf:BFV63_04320, lys:LBYS11_11655, plw:D5F53_31075

Subsystem: Biosynthesis of unsaturated fatty acids